A KEGG organism pathway
Organism: Podarcis muralis (common wall lizard) (Eukaryotes > Animals > Reptiles > Squamata)
Genes are placed on KEGG's reference pathway by orthology. The organism may not use every step.

## Genes
  DYNC1H1 (114585359): LOW QUALITY PROTEIN: cytoplasmic dynein 1 heavy chain 1 [K10413]
  DYNC2H1 (114595667): cytoplasmic dynein 2 heavy chain 1 isoform X1 [K10414]
  DYNC1I2 (114607036): cytoplasmic dynein 1 intermediate chain 2 isoform X1 [K10415]
  DYNC1I1 (114607067): cytoplasmic dynein 1 intermediate chain 1 isoform X1 [K10415]
  DYNC1LI2 (114601994): cytoplasmic dynein 1 light intermediate chain 2 isoform X1 [K10416]
  DYNC1LI1 (114607125): cytoplasmic dynein 1 light intermediate chain 1 [K10416]
  DYNC2LI1 (114594733): cytoplasmic dynein 2 light intermediate chain 1 [K10417]
  DYNLL1 (114587162): dynein light chain 1, cytoplasmic [K10418]
  DYNLL2 (114585530): dynein light chain 2, cytoplasmic [K10418]
  114604533: dynein light chain roadblock-type 2 isoform X1 [K10419]
  DYNLRB1 (114599513): dynein light chain roadblock-type 1 [K10419]
  114593248: dynein light chain roadblock-type 2-like [K10419]
  DYNLT1 (114594298): dynein light chain Tctex-type 1 [K10420]
  DYNLT3 (114596179): dynein light chain Tctex-type 3 isoform X1 [K10420]
  DYNLT2 (114594358): tctex1 domain-containing protein 3 [K25419]
  DYNLT4 (114598347): tctex1 domain-containing protein 4 [K25420]
  DYNLT5 (114598882): LOW QUALITY PROTEIN: tctex1 domain-containing protein 1 [K25421]
  DNAH6 (114587415): dynein heavy chain 6, axonemal isoform X1 [K10408]
  DNAH17 (114589224): dynein heavy chain 17, axonemal isoform X1 [K10408]
  DNAH11 (114607897): dynein heavy chain 11, axonemal isoform X1 [K10408]
  DNAH1 (114591570): dynein heavy chain 1, axonemal isoform X1 [K10408]
  DNAH5 (114601012): LOW QUALITY PROTEIN: dynein heavy chain 5, axonemal [K10408]
  DNAH12 (114591702): dynein heavy chain 12, axonemal isoform X1 [K10408]
  DNAH9 (114590758): LOW QUALITY PROTEIN: dynein heavy chain 9, axonemal [K10408]
  DNAH14 (114593415): dynein heavy chain 14, axonemal [K10408]
  114584578: LOW QUALITY PROTEIN: dynein beta chain, ciliary-like [K10408]
  DNAH2 (114581500): dynein heavy chain 2, axonemal isoform X1 [K10408]
  DNAH7 (114607536): dynein heavy chain 7, axonemal [K10408]
  DNAH8 (114594558): LOW QUALITY PROTEIN: dynein heavy chain 8, axonemal [K10408]
  DNAH10 (114587198): dynein heavy chain 10, axonemal isoform X1 [K10408]
  DNAH3 (114584907): dynein heavy chain 3, axonemal isoform X1 [K10408]
  DNAI1 (114606200): dynein intermediate chain 1, axonemal [K10409]
  DNAI2 (114588653): dynein intermediate chain 2, axonemal isoform X1 [K11143]
  DNAI3 (114598801): WD repeat-containing protein 63 isoform X1 [K24722]
  DNAI4 (114598879): WD repeat-containing protein 78 isoform X1 [K24723]
  DNALI1 (114601745): axonemal dynein light intermediate polypeptide 1 [K10410]
  DNALI1 (114589959): axonemal dynein light intermediate polypeptide 1-like [K10410]
  DNAL1 (114594504): dynein light chain 1, axonemal [K10411]
  DNAL4 (114605513): dynein light chain 4, axonemal [K10412]
  DCTN1 (114604464): dynactin subunit 1 isoform X1 [K04648]
  DCTN2 (114592939): dynactin subunit 2 isoform X1 [K10424]
  DCTN3 (114606596): dynactin subunit 3 [K10425]
  DCTN4 (114591359): dynactin subunit 4 isoform X1 [K10426]
  DCTN5 (114584094): dynactin subunit 5 [K10427]
  DCTN6 (114587901): dynactin subunit 6 [K10428]
  ACTR1A (114597536): alpha-centractin [K16575]
  ACTR1B (114602424): beta-centractin [K16575]
  ACTR10 (114596700): actin-related protein 10 [K16576]
  CAPZA2 (114605261): F-actin-capping protein subunit alpha-2 [K10364]
  CAPZA3 (114605594): F-actin-capping protein subunit alpha-3 [K10364]
  CAPZA1 (114599373): F-actin-capping protein subunit alpha-1 isoform X1 [K10364]
  CAPZB (114602867): F-actin-capping protein subunit beta isoform X1 [K10365]
  BICDL1 (114586241): BICD family-like cargo adapter 1 isoform X1 [K16756]
  BICDL2 (114582302): BICD family-like cargo adapter 2 isoform X1 [K16756]
  HOOK3 (114587789): protein Hook homolog 3 isoform X1 [K16536]
  114602742: tubulin alpha-1D chain [K07374]
  114602811: tubulin alpha-4A chain [K07374]
  114587623: tubulin alpha-1B chain [K07374]
  TUBA1A (114587624): tubulin alpha-1A chain [K07374]
  114587625: tubulin alpha-1C chain-like [K07374]
  114587630: tubulin alpha-1C chain [K07374]
  TUBAL3 (114605478): tubulin alpha chain-like 3 isoform X1 [K07374]
  114597763: tubulin alpha-3 chain isoform X1 [K07374]
  114597767: LOW QUALITY PROTEIN: tubulin alpha-3 chain-like [K07374]
  114599454: tubulin alpha-8 chain [K07374]
  114605600: tubulin alpha-4 chain-like [K07374]
  114605624: tubulin alpha-8 chain [K07374]
  TUBB4A (114587477): tubulin beta-4A chain [K07375]
  TUBB6 (114600760): tubulin beta-6 chain isoform X1 [K07375]
  TUBB1 (114599689): tubulin beta-1 chain isoform X1 [K07375]
  TUBB3 (114602926): tubulin beta-3 chain [K07375]
  114600949: tubulin beta-1 chain-like [K07375]
  114600950: tubulin beta-1 chain-like [K07375]
  114600951: tubulin beta-2 chain isoform X1 [K07375]
  114600952: tubulin beta-1 chain-like [K07375]
  TUBB (114591987): tubulin beta chain [K07375]
  TUBG1 (114583723): tubulin gamma-1 chain [K10389]
  TUBD1 (114585226): tubulin delta chain [K10390]
  TUBE1 (114594055): tubulin epsilon chain isoform X1 [K10391]
  KIF5C (114604961): kinesin heavy chain isoform X1 [K10396; EC 5.6.1.3]
  KIF5B (114607084): kinesin-1 heavy chain [K10396; EC 5.6.1.3]
  KIF5A (114592940): kinesin heavy chain isoform X1 [K10396; EC 5.6.1.3]
  KLC1 (114607821): kinesin light chain 1 isoform X8 [K10407]
  KLC4 (114594770): kinesin light chain 4 isoform X1 [K10407]
  KLC2 (114587156): kinesin light chain 2 [K10407]
  KLC3 (114603136): kinesin light chain 3 isoform X1 [K10407]
  KIF3A (114591243): kinesin-like protein KIF3A isoform X1 [K10394]
  KIF3B (114599842): kinesin-like protein KIF3B [K20196]
  KIFAP3 (114598602): kinesin-associated protein 3 [K25388]
  KIF3C (114594990): kinesin-like protein KIF3C isoform X1 [K20197]
  KIF17 (114587801): kinesin-like protein KIF17 isoform X1 [K20198]
  KIF1C (114582429): kinesin-like protein KIF1C isoform X1 [K10392]
  KIF1A (114597674): kinesin-like protein KIF1A isoform X1 [K10392]
  KIF1B (114602460): kinesin-like protein KIF1B isoform X1 [K10392]
  KIF13A (114600864): kinesin-like protein KIF13A isoform X1 [K17914]
  KIF13B (114594924): LOW QUALITY PROTEIN: kinesin-like protein KIF13B [K17914]
  KIF14 (114598661): kinesin-like protein KIF14 isoform X1 [K17915]
  KIF16B (114593685): kinesin-like protein KIF16B isoform X1 [K17916]
  STARD9 (114594422): stAR-related lipid transfer protein 9 isoform X1 [K16491]
  KIF4A (114582190): chromosome-associated kinesin KIF4A [K10395]
  KIF7 (114584978): kinesin-like protein KIF7 [K18806]
  KIF21A (114605971): kinesin-like protein KIF21A isoform X1 [K24185]
  KIF21B (114599192): kinesin-like protein KIF21B isoform X1 [K24185]
  KIF27 (114606394): LOW QUALITY PROTEIN: kinesin-like protein KIF27 [K24186]
  KIF11 (114597337): kinesin-like protein KIF11 [K10398]
  KIF20A (114591470): kinesin-like protein KIF20A [K10402]
  KIF20B (114597307): kinesin-like protein KIF20B isoform X1 [K10402]
  114600594: LOW QUALITY PROTEIN: kinesin-like protein KIF20A [K10402]
  KIF23 (114584153): kinesin-like protein KIF23 isoform X1 [K17387]
  CENPE (114603993): centromere-associated protein E isoform X1 [K11498]
  KIF18A (114597212): kinesin-like protein KIF18A isoform X1 [K10401]
  KIF18B (114582187): kinesin-like protein KIF18B [K26156]
  KIF19 (114588686): kinesin-like protein KIF19 isoform X1 [K26157]
  114584709: kinesin-like protein KIF19 [K26157]
  114607161: kinesin-like protein KIF9 isoform X1 [K10397]
  KIF6 (114594565): kinesin-like protein KIF6 isoform X1 [K10397]
  KIF9 (114607603): kinesin-like protein KIF9 [K10397]
  KIF22 (114582872): kinesin-like protein KIF22 isoform X1 [K10403]
  KIF26B (114594453): kinesin-like protein KIF26B isoform X1 [K10404]
  KIF15 (114607020): kinesin-like protein KIF15 [K10400]
  KIF24 (114606348): kinesin-like protein KIF24 [K10393]
  KIF2C (114599100): kinesin-like protein KIF2C isoform X1 [K10393]
  KIF2A (114606252): kinesin-like protein KIF2A isoform X1 [K10393]
  KIF2B (114592820): kinesin-like protein KIF2B [K10393]
  KIFC1 (114592558): kinesin-like protein KIFC1 isoform X1 [K10405; EC 5.6.1.4]
  KIFC3 (114601830): kinesin-like protein KIFC3 isoform X1 [K10406]
  114601243: kinesin-like protein KIFC2 [K10406]
  KIFC2 (114600151): LOW QUALITY PROTEIN: kinesin-like protein KIFC3 [K10406]
  KIF25 (114594340): kinesin-like protein KIF25 isoform X1 [K18627]
  114607764: unconventional myosin-Ig-like isoform X1 [K10356]
  MYO1H (114583733): unconventional myosin-Ih isoform X1 [K10356]
  MYO1F (114588531): unconventional myosin-If [K10356]
  114586429: unconventional myosin-Ie-like [K10356]
  MYO1C (114585426): unconventional myosin-Ic isoform X1 [K10356]
  MYO1B (114584633): unconventional myosin-Ib [K10356]
  MYO1D (114582781): unconventional myosin-Id isoform X1 [K10356]
  MYO1E (114584926): unconventional myosin-Ie [K10356]
  114586197: unconventional myosin-Ia-like [K10356]
  MYO3B (114584587): myosin-IIIb [K08834; EC 2.7.11.1]
  MYO3A (114607625): LOW QUALITY PROTEIN: myosin-IIIa [K08834; EC 2.7.11.1]
  MYO5B (114606438): LOW QUALITY PROTEIN: unconventional myosin-Vb [K10357]
  MYO5C (114584474): unconventional myosin-Vc isoform X1 [K10357]
  MYO5A (114584743): unconventional myosin-Va isoform X1 [K10357]
  MYO6 (114593888): unconventional myosin-VI isoform X1 [K10358]
  MYO7A (114595563): unconventional myosin-VIIa isoform X1 [K10359]
  MYO7B (114597644): LOW QUALITY PROTEIN: unconventional myosin-VIIb [K21868]
  MYO9A (114583993): LOW QUALITY PROTEIN: unconventional myosin-IXa [K10360]
  MYO9B (114588708): LOW QUALITY PROTEIN: unconventional myosin-IXb [K10360]
  MYO10 (114601021): unconventional myosin-X isoform X1 [K12559]
  114602469: unconventional myosin-X-like isoform X1 [K12559]
  114590615: unconventional myosin-XVB-like isoform X1 [K10361]
  MYO15A (114584415): unconventional myosin-XV isoform X1 [K10361]
  MYO18A (114585607): unconventional myosin-XVIIIa-like isoform X1 [K10362]
  MYO18B (114586127): unconventional myosin-XVIIIb [K10362]
  MYO19 (114585711): unconventional myosin-XIX isoform X1 [K25838]
  114590696: myosin-1B [K24220]
  114590694: myosin-3 [K24220]
  MYH7B (114599490): myosin-7B-like isoform X1 [K24220]
  MYH15 (114595899): myosin-15 [K24220]
  114590697: myosin-4-like [K24220]
  114583613: myosin-6-like [K17751]
  114581469: myosin-7 isoform X1 [K17751]
  MYH11 (114583987): myosin-11 isoform X1 [K10352]
  MYH10 (114590752): myosin-10 isoform X1 [K10352]
  MYH9 (114605121): myosin-9 [K10352]
  114607974: myosin-10-like isoform X1 [K10352]
  MYL1 (114583531): myosin light chain 1/3, skeletal muscle isoform isoform X1 [K05738]
  MYL3 (114607612): myosin light chain 3 [K12749]
  MYL4 (114582326): myosin light chain 4 [K12750]
  114592950: myosin light polypeptide 6-like [K12751]
  MYL6 (114592951): myosin light polypeptide 6 isoform X1 [K12751]
  MYL2 (114602734): myosin regulatory light chain 2, ventricular/cardiac muscle isoform [K10351]
  MYL5 (114587600): myosin light chain 5 [K12753]
  MYL7 (114585940): myosin regulatory light chain 2, atrial isoform [K12754]
  MYL9 (114599524): myosin regulatory light polypeptide 9 [K12755]
  MYL10 (114585755): myosin regulatory light chain 10 [K12756]
  MYL12B (114600714): myosin regulatory light chain 2, smooth muscle minor isoform isoform X1 [K12757]
  MYL11 (114582017): myosin regulatory light chain 2, skeletal muscle isoform [K12758]
  ACTA1 (114594382): actin, alpha skeletal muscle [K10354]
  ACTA2 (114597295): actin, aortic smooth muscle [K12313]
  114587228: actin, alpha cardiac muscle 1-like [K12314]
  ACTC1 (114593238): actin, alpha cardiac muscle 1 [K12314]
  114596644: actin, alpha cardiac muscle 1-like [K12314]
  ACTG2 (114602657): actin, gamma-enteric smooth muscle [K12315]
  114604348: actin, cytoplasmic 3-like [K05692]
  ACTG1 (114588783): actin, cytoplasmic 2 [K05692]
  ACTB (114584064): actin, cytoplasmic 1 [K05692]
  114604489: actin, clone 302-like [K05692]
  TNNC1 (114591584): troponin C, slow skeletal and cardiac muscles [K05865]
  TNNI1 (114599416): LOW QUALITY PROTEIN: troponin I, slow skeletal muscle [K10371]
  TNNT1 (114608041): troponin T, slow skeletal muscle isoform X1 [K10372]
  TNNC2 (114599883): troponin C, skeletal muscle isoform X1 [K12042]
  TNNI2 (114599296): troponin I, fast skeletal muscle [K12043]
  TNNT3 (114599142): troponin T, fast skeletal muscle isoform X1 [K12046]
  TNNI3 (114582228): troponin I, cardiac muscle [K12044]
  TNNT2 (114599413): troponin T, cardiac muscle isoform X1 [K12045]
  TPM1 (114584780): tropomyosin alpha-1 chain isoform X1 [K10373]
  TPM2 (114606214): tropomyosin beta chain isoform X1 [K10374]
  TPM3 (114586747): tropomyosin alpha-3 chain isoform X1 [K09290]
  TPM4 (114588372): tropomyosin alpha-4 chain isoform X1 [K10375]

This pathway is Motor proteins - Podarcis muralis (common wall lizard).
KEGG pathway pmua04814
Class: Cellular Processes > Cell motility
